Lipoprotein biosynthesis (diacylglyceryl transfer) in Halalkalibacter akibai JCM 9157

Class: Protein modification. Proteins placed by automatic annotation (unreviewed entries).

Member: phosphatidylglycerol--prolipoprotein diacylglyceryl transferase (EC 2.5.1.145). Genes: lgt (JCM9157_83, W4QLY3), lgt (JCM9157_4881, W4QZL4)
  L-cysteinyl-[prolipoprotein] + a 1,2-diacyl-sn-glycero-3-phospho-(1'-sn-glycerol) = an S-1,2-diacyl-sn-glyceryl-L-cysteinyl-[prolipoprotein] + sn-glycerol 1-phosphate + H(+) [RHEA:56712]
